DTMP biosynthesis via salvage pathway in Xenorhabdus stockiae

Class: Pyrimidine metabolism. Proteins placed by automatic annotation (unreviewed entries).

Sub-pathway: dTMP from thymine
Step 1 of 2: thymidine phosphorylase (EC 2.4.2.4); pyrimidine-nucleoside phosphorylase (EC 2.4.2.2). Genes: deoA (Xsto_02406, A0A2D0KNS9)
  thymidine + phosphate = 2-deoxy-alpha-D-ribose 1-phosphate + thymine [RHEA:16037]
